MapMan bin: Coenzyme metabolism > tetrahydrofolate metabolism > tetrahydrofolate (THF) interconversions
Species: Oryza sativa ssp. japonica
Database: MapMan bin assignment (PLAZA 5.0)
Identifier: 7.5.7
Parent bin: Coenzyme metabolism > tetrahydrofolate metabolism
Child terms with annotated genes: Coenzyme metabolism > tetrahydrofolate metabolism > tetrahydrofolate (THF) interconversions > 10-formyl-THF synthetase (1); Coenzyme metabolism > tetrahydrofolate metabolism > tetrahydrofolate (THF) interconversions > bifunctional 5,10-methylene-THF dehydrogenase and 5,10-methenyl-THF cyclohydrolase (3); Coenzyme metabolism > tetrahydrofolate metabolism > tetrahydrofolate (THF) interconversions > 5,10-methenyl-THF synthetase (1); Coenzyme metabolism > tetrahydrofolate metabolism > tetrahydrofolate (THF) interconversions > 5,10-methylene-THF reductase (1); Coenzyme metabolism > tetrahydrofolate metabolism > tetrahydrofolate (THF) interconversions > 5-formyl-THF cycloligase (1)

Coenzyme metabolism > tetrahydrofolate metabolism > tetrahydrofolate (THF) interconversions > 10-formyl-THF synthetase (1):
- LOC4347204 (formate--tetrahydrofolate ligase)

Coenzyme metabolism > tetrahydrofolate metabolism > tetrahydrofolate (THF) interconversions > bifunctional 5,10-methylene-THF dehydrogenase and 5,10-methenyl-THF cyclohydrolase (3):
LOC4328117, LOC4337829, LOC4346746

Coenzyme metabolism > tetrahydrofolate metabolism > tetrahydrofolate (THF) interconversions > 5,10-methenyl-THF synthetase (1):
LOC4351605

Coenzyme metabolism > tetrahydrofolate metabolism > tetrahydrofolate (THF) interconversions > 5,10-methylene-THF reductase (1):
LOC4334554

Coenzyme metabolism > tetrahydrofolate metabolism > tetrahydrofolate (THF) interconversions > 5-formyl-THF cycloligase (1):
LOC4343714
